Fatty acid biosynthesis in Brevibacillus brevis NBRC 100599

Class: Lipid metabolism. Proteins placed by automatic annotation (unreviewed entries).

Member: beta-ketoacyl-[acyl-carrier-protein] synthase III (EC 2.3.1.180); branched-chain beta-ketoacyl-[acyl-carrier-protein] synthase (EC 2.3.1.300). Genes: fabHB (BBR47_18270, C0ZAJ5), fabHA (BBR47_36270, C0ZFP5)
  malonyl-[ACP] + acetyl-CoA + H(+) = 3-oxobutanoyl-[ACP] + CO2 + CoA [RHEA:12080]
  2-methylpropanoyl-CoA + malonyl-[ACP] + H(+) = 4-methyl-3-oxopentanoyl-[ACP] + CO2 + CoA [RHEA:42268]
  3-methylbutanoyl-CoA + malonyl-[ACP] + H(+) = 5-methyl-3-oxohexanoyl-[ACP] + CO2 + CoA [RHEA:42272]
  (2S)-2-methylbutanoyl-CoA + malonyl-[ACP] + H(+) = (4S)-4-methyl-3-oxohexanoyl-[ACP] + CO2 + CoA [RHEA:42276]
Member: 3-oxoacyl-[acyl-carrier-protein] reductase (EC 1.1.1.100). Genes: fabG (BBR47_36250, C0ZFP3)
  a (3R)-hydroxyacyl-[ACP] + NADP(+) = a 3-oxoacyl-[ACP] + NADPH + H(+) [RHEA:17397]
Member: beta-ketoacyl-[acyl-carrier-protein] synthase I (EC 2.3.1.41); beta-ketoacyl-[acyl-carrier-protein] synthase II (EC 2.3.1.179). Genes: fabF (BBR47_36230, C0ZFP1), fabF (BBR47_43790, C0ZI82)
  a fatty acyl-[ACP] + malonyl-[ACP] + H(+) = a 3-oxoacyl-[ACP] + holo-[ACP] + CO2 [RHEA:22836]
  (9Z)-hexadecenoyl-[ACP] + malonyl-[ACP] + H(+) = 3-oxo-(11Z)-octadecenoyl-[ACP] + holo-[ACP] + CO2 [RHEA:55040]
Other members. Genes: accB (BBR47_23300, C0ZBZ8), BBR47_26860 (C0ZD04)
